Fructose and mannose metabolism - Sphingomonas aliaeris
KEGG pathway sari00051
Organism: Sphingomonas aliaeris (Prokaryotes > Bacteria > Alphaproteobacteria > Sphingomonas)
Projected from a reference pathway through KEGG orthologs, so not all of it need apply to this organism.
Class: Metabolism > Carbohydrate metabolism

GDP-Man biosynthesis, Fru-6P => GDP-Man (module M01000, complete in this genome):
(1) D-Fructose 6-phosphate <=> D-Mannose 6-phosphate. D-Mannose 6-phosphate <=> D-Fructose 6-phosphate (R00772, EC 5.3.1.8). Catalysed by mannose-6-phosphate isomerase: H5J25_16425; mannose-1-phosphate guanylyltransferase / mannose-6-phosphate isomerase: H5J25_13080.
(2) D-Mannose 6-phosphate <=> D-Mannose 1-phosphate (R01818, EC 5.4.2.8). Catalysed by phosphomannomutase: H5J25_16705.
(3) D-Mannose 1-phosphate => GDP-mannose. GTP + D-Mannose 1-phosphate <=> Diphosphate + GDP-mannose (R00885, EC 2.7.7.13). Catalysed by mannose-1-phosphate guanylyltransferase / mannose-6-phosphate isomerase: H5J25_13080.

Further reactions:
* D-Fructose => D-Fructose 6-phosphate. ATP + D-Fructose <=> ADP + D-Fructose 6-phosphate (R00760, EC 2.7.1.4). Catalysed by fructokinase: H5J25_02210, H5J25_07520.
* D-Fructose 1,6-bisphosphate => D-Fructose 6-phosphate. D-Fructose 1,6-bisphosphate + H2O <=> D-Fructose 6-phosphate + Orthophosphate (R00762, EC 3.1.3.11). Catalysed by fructose-1,6-bisphosphatase II / sedoheptulose-1,7-bisphosphatase: glpX (H5J25_13000).
* D-Fructose 1,6-bisphosphate <=> D-Glyceraldehyde 3-phosphate. D-Fructose 1,6-bisphosphate <=> Glycerone phosphate + D-Glyceraldehyde 3-phosphate (R01068, EC 4.1.2.13). Catalysed by fructose-bisphosphate aldolase, class I: H5J25_11660.
* D-Glyceraldehyde 3-phosphate <=> Glycerone phosphate (R01015, EC 5.3.1.1). Catalysed by triosephosphate isomerase (TIM): H5J25_07825.
* D-Fructose 1-phosphate <=> Glycerone phosphate + D-Glyceraldehyde (R02568, EC 4.1.2.13). Catalysed by fructose-bisphosphate aldolase, class I: H5J25_11660.
* D-Mannose => D-Mannose 6-phosphate. Protein N(pi)-phospho-L-histidine + D-Mannose <=> Protein histidine + D-Mannose 6-phosphate (R02630, EC 2.7.1.191). Catalysed by mannose PTS system EIIA component: H5J25_09465.
* Fructan => D-Fructose. Fructan(n+1) + H2O <=> D-Fructose + Fructan(n) (R00879, EC 3.2.1.80). Catalysed by fructan beta-fructosidase: H5J25_02190.
* L-Rhamnofuranose => L-Rhamnono-1,4-lactone. L-Rhamnofuranose + NAD+ <=> L-Rhamnono-1,4-lactone + NADH + H+ (R03942, EC 1.1.1.173). Catalysed by L-rhamnose 1-dehydrogenase: H5J25_00325.
* 2-Dehydro-3-deoxy-L-rhamnonate => 2,4-Diketo-3-deoxy-L-fuconate. 2-Dehydro-3-deoxy-L-rhamnonate + NAD+ <=> 2,4-Diketo-3-deoxy-L-fuconate + NADH + H+ (R11339, EC 1.1.1.401). Catalysed by 2-dehydro-3-deoxy-L-rhamnonate dehydrogenase (NAD+): H5J25_00355.
* 2,4-Diketo-3-deoxy-L-fuconate => (S)-Lactate. 2,4-Diketo-3-deoxy-L-fuconate + H2O <=> (S)-Lactate + Pyruvate (R10691, EC 3.7.1.26). Catalysed by 2,4-didehydro-3-deoxy-L-rhamnonate hydrolase: H5J25_00350.
* alpha-D-Glucose <=> D-Fructose (R00878, EC 5.3.1.5). Catalysed by xylose isomerase: H5J25_00315.
* D-Allose 6-phosphate <=> D-Allulose 6-phosphate (R09030, EC 5.3.1.6). Catalysed by ribose 5-phosphate isomerase B: rpiB (H5J25_18150).
* 2-Dehydro-3-deoxy-L-fuconate => 2,4-Diketo-3-deoxy-L-fuconate. 2-Dehydro-3-deoxy-L-fuconate + NAD+ <=> 2,4-Diketo-3-deoxy-L-fuconate + NADH + H+ (R10690, EC 1.1.1.434). Catalysed by 2-dehydro-3-deoxy-L-fuconate 4-dehydrogenase: H5J25_00450.
* L-Rhamnose => L-Rhamnono-1,4-lactone. L-Rhamnose + NADP+ <=> L-Rhamnono-1,4-lactone + NADPH + H+ (R10788, EC 1.1.1.377, 1.1.1.378). Catalysed by L-rhamnose 1-dehydrogenase: H5J25_00325.
* L-Rhamnose => L-Rhamnono-1,4-lactone. L-Rhamnose + NAD+ <=> L-Rhamnono-1,4-lactone + NADH + H+ (R10995, EC 1.1.1.378). Catalysed by L-rhamnose 1-dehydrogenase: H5J25_00325.

Modules complete in this genome:
* GDP-Man biosynthesis, Fru-6P => GDP-Man (M01000)
